DNA replication in Peribacillus glennii

Class: Genetic information processing. Proteins placed by automatic annotation (unreviewed entries).

Member: ribonucleoside-diphosphate reductase (EC 1.17.4.1). Genes: D0466_15770 (A0A372L946), D0466_15775 (A0A372L952)
  a 2'-deoxyribonucleoside 5'-diphosphate + [thioredoxin]-disulfide + H2O = a ribonucleoside 5'-diphosphate + [thioredoxin]-dithiol [RHEA:23252]
